AGORA2 Paenibacillus antibioticophila GD11: Propanoate metabolism
Organism: Paenibacillus antibioticophila GD11
3 reactions and 3 genes.
Reactions are grouped by the subsystem they have in other AGORA2 strains.

1. 2-Oxobutanoate formate lyase (OBTFL), EC 2.3.1.54
   2-Oxobutanoate + CoA => Formate + Propanoyl-CoA  (cytoplasm)
   Genes: TX85_RS10910
   MetaNetX MNXR3938

2. Propionate kinase (PPAKr), EC 2.7.2.1
   ADP + Propanoyl phosphate <=> ATP + Propionate  (cytoplasm)
   Genes: TX85_RS09555
   MetaNetX MNXR4375

3. Acetate Coenzyme A Ligase (ADP-Forming) (ACCOAL), EC 6.2.1.13
   ATP + CoA + Propionate => ADP + phosphate + Propanoyl-CoA  (cytoplasm)
   Genes: unknown gene and TX85_RS11270
   MetaNetX MNXR95221